Organism: Vibrio genomosp. F6 str. FF-238. Proteins placed by automatic annotation (unreviewed entries).

Sub-pathway: indole and pyruvate from L-tryptophan
Step 1 of 1: tryptophanase (EC 4.1.99.1). Genes: tnaA (A130_07055, A0A1E5CTL5)
  L-tryptophan + H2O = indole + pyruvate + NH4(+) [RHEA:19553]

Pathway: L-tryptophan degradation via pyruvate pathway (amino-acid degradation) in Vibrio genomosp. F6 str. FF-238.
